Vitamin B2 metabolism in Bacillus kwashiorkori SIT6
Subsystem of AGORA2 Bacillus kwashiorkori SIT6, a genome-scale metabolic model of Bacillus kwashiorkori SIT6, version 2.01. It holds 6 reactions and 7 genes.

- 4 Fe2+ + 4 H+ + O2 => 4 Fe3+ + 2 H2O in the cytosol. Ferroxidase (EC 1.16.3.1), encoded by BN1242_RS09290.
- ATP + GTP => AMP + Guanosine 3-diphosphate 5-triphosphate + H+ in the cytosol. GTP diphosphokinase (EC 2.7.6.5), encoded by BN1242_RS10630 or (BN1242_RS00645 or BN1242_RS04625).
- H2O + NMN => phosphate + N-Ribosylnicotinamide in the cytosol. 5-Nucleotidase (dTMP) (EC 3.1.3.35, 3.1.3.5, 3.1.3.89), encoded by BN1242_RS01640 or BN1242_RS02220.
- ATP + Riboflavin => ADP + FMN + H+ in the cytosol. Riboflavin Kinase (EC 2.7.1.26), no gene assigned.
- ATP + FMN + H+ => FAD + Diphosphate in the cytosol. FMN Adenylyltransferase (EC 2.7.7.2), no gene assigned.
- FMN + H+ + NADH => Reduced FMN + NAD+ in the cytosol. FMN reductase (EC 1.5.1.29), encoded by BN1242_RS07770.